Organism: [Clostridium] citroniae WAL-17108
Category: Metabolite Pathway / Metabolic
Propagated by homology from SMP0290488

Proteins
RpoA

Genes in the diagram
rpoA, HMPREF9469_03496, HMPREF9469_03072, tig, HMPREF9469_01607, HMPREF9469_00541, HMPREF9469_01812, fhs, pyrK, HMPREF9469_03968, HMPREF9469_03093

Compounds and other labels in the diagram
Benzoic acid; Carbon dioxide; Carboxylate; Catechol; cis,cis-Muconic acid; Hydrogen Ion; NAD; NADH; Oxidized ferredoxin; Oxygen; Promoter; Reduced ferredoxin

Summary
The benzoate catabolism pathway is a key metabolic pathway that allows bacteria to utilize benzoate as a carbon source and involves the conversion of benzoate into intermediates that can enter the citric acid cycle. The benABCD operon responsible contains 4 genes benA, benB, benC, benD. The operon is activated by the benM gene which encodes for a transcriptional regulator and is outside of this operon. This operon is activated in the presence of benzoate, which binds to the transcriptional regulator, enhancing its ability to bind the promoter and facilitate RNA polymerase recruitment, thus initiating transcription. benA encodes benzoate 1,2-dioxygenase alpha subunit, which is part of the enzyme complex that catalyzes the initial dioxygenation of benzoate to form catechol which enters the catechil ortho-cleavage pathway and eventually feeds the TCA cycle. benB encodes benzoate 1,2-dioxygenase beta subunit, which works in conjunction with BenA to catalyze the same reaction. benC encodes a reductase that reduces NAD to NADH which is required in the BenAB complex for the dioxygenation reaction to form dihydrodiol. benD encodes cis-1,2-dihydroxycyclohexa-3,5-diene-1-carboxylate dehydrogenase, which converts the intermediate product (dihydrodiol) into catechol. Additionally, the operon is influenced by benK and benP which are also outside of the operon and encode for membrane transporters involved in the uptake of benzoate into the cell.

Pathway: Benzoate Catabolism Pathway (benABCD Operon Activation) (SMP0536873)